Arginine and proline metabolism in unclassified Holdemanella (metagenomic species pangenome msp_0981)
Subsystem of Gut microbiome atlas model msp_0981, a genome-scale metabolic model of unclassified Holdemanella (metagenomic species pangenome msp_0981). It holds 17 reactions.
The model file names no subsystems; reactions are grouped by the subsystem or pathway that their identifiers have in BiGG, VMH, KEGG or MetaCyc, so a group may be only a fragment of its pathway.

- L-Arginine + H+ → CO2 + Agmatine in the cytosol. L-Arginine carboxy-lyase (EC 4.1.1.19), no gene assigned.
- NAD + L-Proline ⇌ NADH + H+ + 1-Pyrroline-5-carboxylate in the cytosol. L-Proline:NAD+ 5-oxidoreductase (EC 1.5.1.2), no gene assigned.
- NADP + L-Proline ⇌ NADPH + H+ + 1-Pyrroline-5-carboxylate in the cytosol. L-Proline:NADP+ 5-oxidoreductase (EC 1.5.1.2), no gene assigned.
- H2O + Creatinine → Creatine in the cytosol. Creatinine amidohydrolase (EC 3.5.2.10), no gene assigned.
- 2-Oxoglutarate + N-Acetylornithine ⇌ L-Glutamate + 2-Acetamido-5-oxopentanoate in the cytosol. N2-Acetyl-L-ornithine:2-oxoglutarate aminotransferase (EC 2.6.1.11), no gene assigned.
- 2-Oxoglutarate + Putrescine ⇌ L-Glutamate + 4-Aminobutanal in the cytosol. putrescine:2-oxoglutarate aminotransferase (EC 2.6.1.29, 2.6.1.82), no gene assigned.
- L-Glutamate + N-Acetylornithine ⇌ Ornithine + N-Acetyl-L-glutamate in the cytosol. N2-Acetyl-L-ornithine:L-glutamate N-acetyltransferase (EC 2.3.1.35), no gene assigned.
- Ornithine + H+ → CO2 + Putrescine in the cytosol. L-Ornithine carboxy-lyase (EC 4.1.1.17), no gene assigned.
- ATP + H+ + N-Acetyl-L-glutamate ⇌ ADP + n-acetylglutamyl-phosphate in the cytosol. ATP:N-acetyl-L-glutamate 5-phosphotransferase (EC 2.7.2.8), no gene assigned.
- NADP + Phosphate + 2-Acetamido-5-oxopentanoate ⇌ NADPH + n-acetylglutamyl-phosphate in the cytosol. N-Acetyl-L-glutamate-5-semialdehyde:NADP+ 5-oxidoreductase (EC 1.2.1.38), no gene assigned.
- H2O + NADP + 4-Aminobutanal → NADPH + 2 H+ + GABA in the cytosol. 4-Aminobutyraldehyde:NAD+ oxidoreductase (EC 1.2.1.3), no gene assigned.
- H2O + NAD + 4-Aminobutanal → NADH + 2 H+ + GABA in the cytosol. 4-aminobutanal:NAD+ 1-oxidoreductase (EC 1.2.1.19, 1.2.1.3), no gene assigned.
- NAD + trans-4-Hydroxy-L-proline ⇌ NADH + H+ + 3-Hydroxy-L-1-pyrroline-5-carboxylate in the cytosol. trans-4-Hydroxy-L-proline:NAD+ 5-oxidoreductase (EC 1.5.1.2, 1.5.1.12), no gene assigned.
- NADP + trans-4-Hydroxy-L-proline ⇌ NADPH + H+ + 3-Hydroxy-L-1-pyrroline-5-carboxylate in the cytosol. trans-4-Hydroxy-L-proline:NADP+ 5-oxidoreductase (EC 1.5.1.2, 1.5.1.12), no gene assigned.
- H2O + NAD + N4-Acetylaminobutanal → NADH + 2 H+ + 4-Acetamidobutanoate in the cytosol. N4-Acetylaminobutanal:NAD+ oxidoreductase (EC 1.2.1.3), no gene assigned.
- D-Aspartate + 4-Hydroxy-2-oxoglutarate ⇌ Oxaloacetate + 4-Hydroxy-L-glutamate in the cytosol. D-Aspartate:2-oxoglutarate aminotransferase (EC 2.6.1.21), no gene assigned.
- Carbamoylphosphate + N-Acetylornithine → Phosphate + 2 H+ + N-Acetyl-L-citrulline in the cytosol. carbamoyl-phosphate:N2-acetyl-L-ornithine carbamoyltransferase (EC 2.1.3.9), no gene assigned.